Lipoprotein biosynthesis (signal peptide cleavage) in Carnobacterium iners

Class: Protein modification. Proteins placed by automatic annotation (unreviewed entries).

Other members. Genes: lspA (SAMN04488700_1879, A0A1X7NF51)
